2725493.3 (emmamglass/ProbioticsAndWomensHealth), a genome-scale metabolic model of Brevundimonas huaxiensis: subsystems with one or two reactions
The model file names no subsystems; reactions are grouped by the subsystem or pathway that their identifiers have in BiGG, VMH, KEGG or MetaCyc, so a group may be only a fragment of its pathway.
Identifiers like brg:A4249_12770 are KEGG genes, often of other species, which seem to stand in for this genome's matching genes.

1. glutarate-semialdehyde:NAD+ oxidoreductase, EC 1.2.1.20
   5-Oxopentanoate + H2O + NAD <=> Glutarate + NADH + 2 H+  (cytosol)
   Genes: brg:A4249_12770 or brev:E7T10_00575
2. D-Lysine:2-oxocarboxylate aminotransferase, EC 2.6.1.21
   D-Lysine + 2-Oxo acid <=> 2-Oxo-6-aminocaproate + D-Amino acid  (cytosol)
   Genes: brev:E7T10_10240
Subsystem: Lysine degradation

1. octanoyl-[acp]:protein N6-octanoyltransferase, EC 2.3.1.181
   Apoprotein + Octanoyl-ACP <=> Protein N6-(octanoyl)lysine + H+ + ACP  (cytosol)
   Genes: pcre:NCTC12858_00622 or brev:E7T10_08530
Subsystem: Lipoic acid metabolism

1. Pyruvate Dehydrogenase, EC 1.2.1.-, 1.2.1.M10, 1.2.4.1
   NAD + CoA + Pyruvate <=> NADH + CO2 + Acetyl-CoA  (cytosol)
   Genes: brev:E7T10_10115 or bvc:CEP68_07945 or brg:A4249_12120 or kol:Kole_1390 or bvc:CEP68_16215 or brg:A4249_04945 or bvc:CEP68_16210
Subsystem: pyruvate fermentation to acetate and lactate I

1. 2-Oxoglutarate dehydrogenase complex, EC 1.2.1.M9, 1.2.4.2, 1.8.1.4
   NAD + CoA + 2-Oxoglutarate <=> Succinyl-CoA + NADH + CO2  (cytosol)
   Genes: brev:E7T10_10115 or bvc:CEP68_07945 or brg:A4249_12120 or kol:Kole_1390 or brev:E7T10_00895 or brev:E7T10_00900
Subsystem: superpathway of cytosolic glycolysis (plants), pyruvate dehydrogenase and TCA cycle

1. (5-L-Glutamyl)-Peptide:Taurine 5-Glutamyltransferase, EC 2.3.2.2
   Taurine + (5-L-Glutamyl)-peptide <=> 5-Glutamyl-taurine + Peptide  (cytosol)
   Genes: brev:E7T10_01085 or brg:A4249_09160
Subsystem: Taurine and hypotaurine metabolism

1. L-Galactose:Nad+ 1-Oxidoreductase, EC 1.1.1.122, 1.1.1.316
   L-Galactose + NAD <=> L-Galactono-1,4-lactone + NADH + H+  (cytosol)
   Genes: bri:FDF13_08190 or bvc:CEP68_05945
2. D-Glucuronolactone:NAD+ oxidoreductase, EC 1.2.1.3
   Glucurone + 2 H2O + NAD <=> D-Glucarate + NADH + 3 H+  (cytosol)
   Genes: sld:T261_0279 or lfu:HR49_02810 or mpo:Mpop_1251
Subsystem: Ascorbate and aldarate metabolism

1. Udp-N-Acetyl-D-Glucosamine:Undecaprenyl-Phosphate N-Acetyl-D-Glucosamine Phosphotransferase, EC 2.7.8.33
   UDP-N-acetylglucosamine + Undecaprenylphosphate <=> Undecaprenyl diphospho N-acetyl-glucosamine + UMP  (cytosol)
   Genes: gur:Gura_3046
Subsystem: enterobacterial common antigen biosynthesis

1. GDPmannose:dolichyl-phosphate O-beta-D-mannosyltransferase, EC 2.4.1.83
   GDP-mannose + Dolichyl phosphate + H+ <=> Dolichyl phosphate D-mannose + GDP  (cytosol)
   Genes: leif:HF024_01085 or brev:E7T10_00730
Subsystem: N-Glycan biosynthesis

1. ATP:molybdopterin adenylyltransferase, EC 2.7.7.75
   Molybdopterin + ATP <=> 5'-O-{[({[(5aR,8R,9aR)-2-amino-4-oxo-6-sulfanyl-7-sulfido-3,5,5a,8,9a,10-hexahydro-4H-pyrano[3,2-g]pteridin-8-yl]methoxy}phosphinato)oxy]phosphinato}adenosine + PPi  (cytosol)
   Genes: rpne:NCTC8284_03738
2. Adenylyl-Molybdopterin:Molybdate Molybdate Transferase (Amp-Forming), EC 2.10.1.1
   Molybdate + 5'-O-{[({[(5aR,8R,9aR)-2-amino-4-oxo-6-sulfanyl-7-sulfido-3,5,5a,8,9a,10-hexahydro-4H-pyrano[3,2-g]pteridin-8-yl]methoxy}phosphinato)oxy]phosphinato}adenosine + H+ <=> Mo-molybdopterin + H2O + AMP  (cytosol)
   Genes: iva:Isova_2221 or aai:AARI_04680 or lxl:KDY119_02433
Subsystem: molybdenum cofactor biosynthesis

1. Carbonic acid hydro-lyase, EC 4.2.1.1
   H+ + H2CO3 <=> H2O + CO2  (cytosol)
   Genes: mep:MPQ_0512 or brg:A4249_01665 or asip:AQUSIP_11000
Subsystem: cyanate degradation

1. D-Arabinose-5-Phosphate Aldose-Ketose-Isomerase, EC 5.3.1.13
   D-Ribulose5-phosphate <=> D-Arabinose5-phosphate  (cytosol)
   Genes: brg:A4249_12305 or chj:NCTC10426_01282
Subsystem: superpathway of (Kdo)2-lipid A biosynthesis

1. Glu-Trna(Gln):L-Glutamine Amido-Ligase(Adp-Forming), EC 6.3.5.7
   Glu-tRNA(Gln) + H2O + ATP + L-Glutamine <=> Gln-tRNA(Gln) + ADP + Phosphate + L-Glutamate + H+  (cytosol)
   Genes: brd:JL11_13525 or brev:E7T10_10990 or bvc:CEP68_00930
2. Asp-tRNA(Asn):L-glutamine amido-ligase (ADP-forming), EC 6.3.5.6
   Asn-tRNA(Asn) + ADP + Phosphate + L-Glutamate + 2 H+ <=> Asp-tRNA(Asn) + H2O + ATP + L-Glutamine  (cytosol)
   Genes: brd:JL11_13525 or brev:E7T10_10990 or bvc:CEP68_00930
Subsystem: Aminoacyl-tRNA biosynthesis

1. Alcohol:Nad+ Oxidoreductase, EC 1.1.1.1
   (2-Naphthyl)methanol + NAD <=> 2-Naphthaldehyde + NADH + H+  (cytosol)
   Genes: reh:H16_B1699 or brev:E7T10_15005 or bvc:CEP68_04305 or hya:HY04AAS1_1631 or bbr:BB0342 or efq:DR75_2149
2. 1-Hydroxymethylnaphthalene:Nad+ Oxidoreductase, EC 1.1.1.1
   1-Naphthalenemethanol + NAD <=> 1-Naphthaldehyde + NADH + H+  (cytosol)
   Genes: reh:H16_B1699 or brev:E7T10_15005 or bvc:CEP68_04305 or hya:HY04AAS1_1631 or bbr:BB0342 or efq:DR75_2149
Subsystem: Naphthalene degradation

1. N-Acetyl-D-galactosaminyl-(N-acetylneuraminyl)-D-galactosyl-D- glucosylceramide N-acetylhexosaminohydrolase, EC 3.2.1.52
   GM2 + H2O <=> N-Acetyl-beta-D-galactosamine + GM3  (cytosol)
   Genes: gdj:Gdia_1396
Subsystem: Glycosphingolipid biosynthesis - ganglio series

1. 4-Hydroxy-2-Oxo-Heptandioate Succinate Semialdehyde-Lyase (Pyruvate-Forming), EC 4.1.2.-, 4.1.2.52
   4-Hydroxy-2-ketopimelate <=> Pyruvate + 4-Oxobutanoate  (cytosol)
   Genes: bov:BOV_0835
Subsystem: 4-hydroxyphenylacetate degradation

1. Phosphoenolpyruvate:glycerone phosphotransferase, EC 2.7.1.121
   Glycerone + Phosphoenolpyruvate => Pyruvate + Glycerone-phosphate  (cytosol)
   Genes: mant:BHD05_11420
Subsystem: glycerol degradation V

1. FMN reductase, EC 1.5.1.-, 1.5.1.29, 1.5.1.38
   NADPH + FMN + H+ <=> NADP + FMNH2  (cytosol)
   Genes: ava:Ava_2443 or arh:AHiyo8_35660
2. FMNH2:NAD+ oxidoreductase, EC 1.5.1.-, 1.5.1.29, 1.5.1.39
   NAD + FMNH2 <=> NADH + FMN + H+  (cytosol)
   Genes: ljo:LJ_0549
Subsystem: Butirosin and neomycin biosynthesis

1. Cmp-3-Deoxy-D-Manno-Oct-2-Ulosonate:(Kdo)2-Lipid Iva 3-Deoxy-D-Manno-Oct-2-Ulosonate Transferase [(2->8) Glycosidic Bond-Forming], EC 2.4.99.14
   CMP-KDO + kdo2-lipid iva <=> Kdo3-lipid IVA + CMP + H+  (cytosol)
   Genes: hhl:Halha_2401 or hor:Hore_18890 or brev:E7T10_06555 or gal:A0U94_04035
Subsystem: Kdo transfer to lipid IVA III (Chlamydia)

1. Acrylamidase, EC 3.5.1.4
   Acrylamide + H2O => Acrylate + NH3  (cytosol)
   Genes: brev:E7T10_08975 or lagg:B0E33_10030
2. NIT2 (NITRILASE 2), EC 3.5.5.1
   NH3 + PACT => Benzyl cyanide + 2 H2O + H+  (cytosol)
   Genes: pse:NH8B_1273
Subsystem: Styrene degradation

1. (S,S)-Butane-2,3-diol:NAD+ oxidoreductase, EC 1.1.1.76
   (S,S)-2,3-Butanediol + NAD <=> NADH + H+ + ACTN  (cytosol)
   Genes: mamo:A6B35_31515 or apb:SAR116_1678
2. Acetoin:NAD+ oxidoreductase, EC 1.1.1.-, 1.1.1.304, 1.1.1.5
   ACTN + NAD <=> DTYL + NADH + H+  (cytosol)
   Genes: mamo:A6B35_31515 or apb:SAR116_1678
Subsystem: Butanoate metabolism

1. 1-deoxy-1-imino-D-erythrose 4-phosphate synthase, EC 2.2.1.1
   Aminofructose 6-phosphate + ribose-5-phosphate <=> Iminoerythrose 4-phosphate + Sedoheptulose7-phosphate  (cytosol)
   Genes: brev:E7T10_13885
2. R09854
   N-desmethyl-4,5-desepoxy-maytansinol + Isobutyryl-CoA <=> N-demethyl--4,5-desepoxy-ansamitocin P-3 + CoA  (cytosol)
   Genes: apre:CNX65_16235 or ami:Amir_3191
Subsystem: Biosynthesis of ansamycins

1. Transketolase, Putative, EC 2.2.1.1
   D-fructose-6-phosphate + Glyceraldehyde3-phosphate <=> D-Erythrose4-phosphate + D-Xylulose5-phosphate  (cytosol)
   Genes: brev:E7T10_13885
2. Sedoheptulose 1,7-Bisphosphate D-Glyceraldehyde-3-Phosphate-Lyase, EC 4.1.2.-, 4.1.2.13
   Glycerone-phosphate + D-Erythrose4-phosphate <=> Sedoheptulose 1,7-bisphosphate  (cytosol)
   Genes: brg:A4249_10055
Subsystem: Carbon fixation in photosynthetic organisms

1. Pentalenene,Nadph:Oxygen 13-Oxidoreductase, EC 1.14.13.133
   Pentalenene + 2 NADPH + 2 O2 + 2 H+ <=> (1R,3aR,5aS,8aR)-1,7,7-trimethyl-1,2,3,3a,5a,6,7,8-octahydrocyclopenta[c]pentalene-4-carbaldehyde + 3 H2O + 2 NADP  (cytosol)
   Genes: sma:SAVERM_2999
Subsystem: Sesquiterpenoid and triterpenoid biosynthesis

1. O3-Acetyl-L-serine acetate-lyase (adding hydrogen sulfide), EC 2.5.1.47
   O-Acetyl-L-serine + Selenide <=> Acetate + Selenocysteine  (cytosol)
   Genes: bvc:CEP68_11970 or brg:A4249_09660 or pfla:Pflav_073950
Subsystem: superpathway of seleno-compound metabolism

1. 4-Hydroxyacetophenone Monooxygenase, EC 1.14.13.84
   4'-Hydroxyacetophenone + NADPH + O2 => 4-Hydroxyphenylacetate + H2O + NADP  (cytosol)
   Genes: ssyi:EKG83_16290
2. 2,4'-dihydroxyacetophenone oxidoreductase (C-C-bond-cleaving), EC 1.13.11.41
   Resacetophenone + O2 => Formate + 2 H+ + 4-Hydroxybenzoate  (cytosol)
   Genes: ade:Adeh_2232
Subsystem: Bisphenol degradation

1. (S)-3-Hydroxybutanoyl-CoA:NADP+ oxidoreductase, EC 1.1.1.157, 1.1.1.36
   3-Hydroxybutanoyl-CoA + NADP <=> NADPH + H+ + Acetoacetyl-CoA  (cytosol)
   Genes: brg:A4249_12265
Subsystem: acetyl-CoA fermentation to butanoate II

1. D-Arginine:2-oxoglutarate aminotransferase, EC 2.6.1.21
   D-Arginine + 2-Oxo acid <=> 2-Oxo-5-guanidinopentanoate + D-Amino acid  (cytosol)
   Genes: brev:E7T10_10240
2. D-Ornithine:2-oxoglutarate aminotransferase, EC 2.6.1.21
   D-Ornithine + 2-Oxo acid <=> 2-Oxo-5-aminovalerate + D-Amino acid  (cytosol)
   Genes: brev:E7T10_10240
Subsystem: D-Arginine and D-ornithine metabolism

1. S-sulfanylglutathione:oxygen oxidoreductase, EC 1.13.11.18
   S-Sulfanylglutathione + H2O + O2 => GSH + H+ + Sulfite  (cytosol)
   Genes: thu:AC731_004640
Subsystem: sulfide oxidation III (persulfide dioxygenase)

1. acetyl-CoA:demethylphosphinothricin N-acetyltransferase, EC 2.3.1.-, 2.3.1.183
   Demethylphosphinothricin + Acetyl-CoA <=> N-Adpt + CoA + H+  (cytosol)
   Genes: ag:CAA35093
2. Phosphonoacetate phosphonohydrolase, EC 3.11.1.2
   Fosfonet + H2O => Phosphate + Acetate + H+  (cytosol)
   Genes: smaz:LH19_15825
Subsystem: Phosphonate and phosphinate metabolism

1. Atech2, EC 4.2.1.119, 4.2.1.17, 4.2.1.55
   3-Hydroxybutanoyl-CoA <=> H2O + Crotonyl-CoA  (cytosol)
   Genes: bvc:CEP68_01615 or dex:HWD60_13890 or brev:E7T10_00820
Subsystem: unsaturated, even numbered fatty acid beta-oxidation

1. rxn04579, EC 1.13.11.83
   3-Dimethylallyl-4-hydroxyphenylpyruvate + O2 => 3-Dimethylallyl-4-hydroxymandelic acid + CO2  (cytosol)
   Genes: ag:AAN65240
2. rxn07160, EC 1.13.12.23
   O2 + 3-Dimethylallyl-4-hydroxymandelic acid => 3-Dimethylallyl-4-hydroxybenzoate + H2O + CO2  (cytosol)
   Genes: ag:AAN65240
Subsystem: Novobiocin biosynthesis

1. epsilon-Caprolactone lactonohydrolase, EC 3.1.1.-, 3.1.1.17
   2-Oxepanone + H2O => 6-Hydroxyhexanoate + H+  (cytosol)
   Genes: kphy:AOZ06_24390 or brc:BCCGELA001_30945 or mll:B1R94_12645 or lmoi:VV02_16325
2. N-cyclohexylformamide hydro-lyase, EC 4.2.1.103
   N-Cyclohexylformamide + H+ <=> Cyclohexyl isocyanide + H2O  (cytosol)
   Genes: paej:H70737_11425
Subsystem: Caprolactam degradation

1. ATP:propanoate adenyltransferase, EC 6.2.1.1, 6.2.1.17
   Propionate + ATP => Propionyladenylate + PPi  (cytosol)
   Genes: brev:E7T10_00185 or rlt:Rleg2_3922
2. Propionyladenylate:Coa Propionyltransferase, EC 6.2.1.1, 6.2.1.17
   CoA + Propionyladenylate <=> AMP + H+ + Propionyl-CoA  (cytosol)
   Genes: brev:E7T10_00185 or rlt:Rleg2_3922
Subsystem: Propanoate metabolism

1. Propionate--Coa Ligase, EC 6.2.1.1, 6.2.1.17
   ATP + CoA + Propionate => PPi + AMP + H+ + Propionyl-CoA  (cytosol)
   Genes: brev:E7T10_00185 or rlt:Rleg2_3922
Subsystem: beta-alanine biosynthesis II

1. 3-Ketolactose Hydrolase, EC 3.2.1.23
   3-Ketolactose + H2O <=> 3-Keto-beta-D-galactose + beta-D-Glucose  (cytosol)
   Genes: lrs:PX52LOC_03356 or para:BTO02_30470
Subsystem: lactose degradation II

1. Isochorismate Pyruvate-Lyase (Salicylate-Forming), EC 4.2.99.21
   Isochorismate => SALC + Pyruvate  (cytosol)
   Genes: brg:A4249_06555
Subsystem: Biosynthesis of siderophore group nonribosomal peptides

1. Propanoyl-Coa:Nadp+ 2-Oxidoreductase, Nucleus, EC 1.3.1.-, 1.3.1.84
   NADP + Propionyl-CoA <=> NADPH + H+ + Acrylyl-CoA  (cytosol)
   Genes: pses:PSCI_5565
Subsystem: Carbon fixation pathways in prokaryotes

1. S-Methyl-5'-Thioadenosine Amidohydrolase, EC 3.5.4.31
   H2O + H+ + 5-Methylthioadenosine <=> 5'-Deoxy-5'-methylthioinosine + NH3  (cytosol)
   Genes: salu:DC74_5249
Subsystem: S-methyl-5'-thioadenosine degradation III

1. Cephalosporin-C acetylhdrolase, EC 3.1.1.41
   Cephalosporin C + H2O <=> Deacetylcephalosporin C + Acetate + H+  (cytosol)
   Genes: sbh:SBI_09965
Subsystem: Penicillin and cephalosporin biosynthesis

1. phosphomevalonate decarboxylase
   5-phosphomevalonate + H+ => Isopentenyl phosphate + H2O + CO2  (cytosol)
Subsystem: mevalonate pathway II (archaea)

1. Udp-N-Acetyl-D-Mannosamine:N-Acetyl-Beta-D-Glucosaminyldiphosphoundecaprenol Beta-1,4-N-Acetylmannosaminyltransferase, EC 2.4.1.187
   UDP-N-acetyl-D-mannosamine + Undecaprenyl diphospho N-acetyl-glucosamine <=> N-Acetyl-beta-D-mannosaminyl-1,4-N-acetyl-D- glucosaminyldiphosphoundecaprenol + UDP  (cytosol)
Subsystem: poly(ribitol phosphate) wall teichoic acid biosynthesis I (B. subtilis)

1. rxn42091_c
   2 N5-formyl-N5-hydroxy-L-ornithine + 11 ATP + L-Glutamate + L-Lysine + L-Arginine + 2 L-Serine + L-Tyrosine + 2 L-Threonine + L-2,4-Diaminobutyrate <=> ferribactin + H2O + 11 PPi + 11 AMP + 22 H+  (cytosol)
2. RXN-11126
   2 N5-formyl-N5-hydroxy-L-ornithine + L-Glutamate + L-Lysine + L-Arginine + 2 L-Serine + L-Tyrosine + 2 L-Threonine + L-2,4-Diaminobutyrate <=> ferribactin + 12 H2O  (cytosol)
Subsystem: pyoverdine I biosynthesis

1. RXN-9458.ce
   2 Fe2+ [extracellular] <=> 2 Fe2+ [cytosol]
Subsystem: iron reduction and absorption

1. L-Aspartate-4-Semialdehyde Hydro-Lyase (Adding Pyruvate And Cyclizing), EC 4.2.1.52
   Pyruvate + L-Aspartate4-semialdehyde => Dihydrodipicolinate + 2 H2O + H+  (cytosol)
Subsystem: L-lysine biosynthesis I

1. Trans-Rxn0-239.Cp
   Nitrate [extracellular] + Nitrite [extracellular] <=> Nitrite [cytosol] + Nitrate [cytosol]
Subsystem: nitrate reduction I (denitrification)

1. Farnesyl Diphosphate:Isopentenyl Diphosphate Farnesyl Cistransferase, EC 2.5.1.-
   Isopentenyldiphosphate + Farnesyldiphosphate => trans,trans,cis-Geranylgeranyl diphosphate + PPi + H+  (cytosol)
Subsystem: rubber biosynthesis

1. 2Keto-4Methyl-Pentanoate-Dehydrog-Rxn.M, EC 1.2.1.25
   NAD + CoA + 4MOP <=> NADH + CO2 + Isovaleryl-CoA  (cytosol)
Subsystem: L-leucine degradation I

1. SULFITE-REDUCTASE-FERREDOXIN-RXN, EC 1.8.7.1
   6 Oxidized-ferredoxins + 3 H2O + H2S <=> 6 Reduced-ferredoxins + 6 H+ + Sulfite  (cytosol)
Subsystem: assimilatory sulfate reduction II

1. R09996
   2 NO <=> O2 + N2  (cytosol)
Subsystem: nitrite-dependent anaerobic methane oxidation

1. rxn41088_c
   9 NADPH + 8 H+ + Isobutyryl-CoA + 2 Malonyl-acyl-carrierprotein- <=> (E)-8-methyl-6-nonenoate + 5 H2O + 9 NADP + CoA + 2 ACP  (cytosol)
2. RXN-8926
   3 H2O + H+ + Isobutyryl-CoA + 2 Malonyl-acyl-carrierprotein- <=> 4 O2 + CoA + 2 ACP + (E)-8-methyl-6-nonenoate  (cytosol)
Subsystem: capsaicin biosynthesis